UMP biosynthesis via salvage pathway in Caenorhabditis nigoni

Class: Pyrimidine metabolism. Proteins placed by automatic annotation (unreviewed entries).

Sub-pathway: UMP from uridine
Step 1 of 1: uridine/cytidine kinase (EC 2.7.1.48). Genes: Cni-B0001.4 (B9Z55_014166, A0A2G5U4T5)
  uridine + ATP = UMP + ADP + H(+) [RHEA:16825]
  cytidine + ATP = CMP + ADP + H(+) [RHEA:24674]
Step 1 of 1: uridine/cytidine kinase (EC 2.7.1.48). Genes: Cni-F19B6.1 (B9Z55_014213, A0A2G5U4Z5)
  cytidine + ATP = CMP + ADP + H(+) [RHEA:24674]
  uridine + ATP = UMP + ADP + H(+) [RHEA:16825]
